EMBL GEMs Haemophilus somnus 2336: genome-scale metabolic model of Haemophilus somnus 2336
Built automatically with CarveMe from the RefSeq genome (Machado et al. 2018, PMID 30192979).

The model has 1598 reactions, 1167 metabolites and 647 genes. Metabolites by compartment: cytosol 729, periplasm 244, extracellular space 194.
The model file names no subsystems; reactions are grouped by the subsystem or pathway that their identifiers have in BiGG, VMH, KEGG or MetaCyc, so a group may be only a fragment of its pathway.

Subsystems (reactions, genes):
- Exchange and demand reactions: 195, 0
- Transport, Outer Membrane Porin: 162, 5
- Transport, Inner Membrane: 154, 90
- Cofactor and Prosthetic Group Biosynthesis: 132, 105
- Cell Envelope Biosynthesis: 114, 29
- Glycerophospholipid metabolism: 112, 13
- Nucleotide Salvage Pathway: 99, 43
- Alternate Carbon Metabolism: 79, 67
- Transport: 61, 73
- Transport, extracellular: 45, 34
- Lipopolysaccharide Biosynthesis / Recycling: 42, 31
- Inorganic Ion Transport and Metabolism: 34, 21
- Murein Recycling: 29, 23
- Oxidative Phosphorylation: 26, 22
- Tyrosine, Tryptophan, and Phenylalanine Metabolism: 20, 17
- Membrane Lipid Metabolism: 19, 22
- Methionine Metabolism: 19, 13
- Glycolysis / Gluconeogenesis: 18, 23
- Purine and Pyrimidine Biosynthesis: 17, 16
- Valine, leucine, and isoleucine metabolism: 15, 10
- Threonine and Lysine Metabolism: 13, 10
- Cysteine Metabolism: 12, 18
- Pentose phosphate pathway: 12, 13
- Citric Acid Cycle: 11, 15
- Arginine and proline metabolism: 11, 12
- Transport, Outer Membrane: 11, 3
- Reactions with no subsystem: 10, 6
- Murein Biosynthesis: 9, 5
- Alanine and Aspartate Metabolism: 8, 8
- Folate Metabolism: 8, 5
- Glycine and Serine Metabolism: 8, 9
- 4 hydroxyphenylacetate catabolism: 7, 2
- Aromatic Compounds Degradation, B Ketoadipate pathway: 6, 2
- Lysine metabolism: 6, 3
- Pyruvate metabolism: 5, 11
- Anaplerotic Reactions: 5, 6
- Fatty Acid Metabolism: 4, 0
- NAD Metabolism: 4, 2
- Glutamate metabolism: 3, 2
- Methylglyoxal Metabolism: 3, 3
- Nitrogen metabolism: 3, 5
- Nucleotides: 2, 1
- Fructose and mannose metabolism: 2, 2
- Glyoxylate and dicarboxylate metabolism: 2, 1
- Biomass and maintenance functions: 2, 3
- Glycine, serine, alanine, and threonine metabolism: 2, 1
- Benzoate degradation: 1, 0
- ATP-driven transport: 1, 4
- ARG transport: 1, 0
- Starch and sucrose metabolism: 1, 1
- Glycerolipid metabolism: 1, 1
- Iron uptake and metabolism: 1, 0
- Glyoxylate Metabolism: 1, 1
- Calvin cycle/Pentose phosphate pathway: 1, 1
- Butanoate metabolism: 1, 1
- Tyrosine metabolism: 1, 1
- Central Metabolism: 1, 1
- Carbohydrates and related molecules: 1, 0
- Nucleotide Metabolism: 1, 1
- Polyprenyl Metabolism: 1, 1
- Inositol phosphate metabolism: 1, 0
- 1 2 Propanediol Catabolism: 1, 0
- Inositol Metabolism: 1, 1
- Other: 1, 0
- Nitrite metabolism: 1, 1
- Amino Acid Metabolism: 1, 1
- Folate biosynthesis: 1, 1
- Aromatic Acid Breakdown: 1, 2
- Putative Transporters: 1, 1
- Histidine metabolism: 1, 1
- Pyridoxine Metabolism: 1, 0
- Alternate Carbon source: 1, 0
- PEP-dependent transporter: 1, 5
- Secondary transporters: 1, 1
- Amino acids and related molecules: 1, 1
- Oxidoreduction of electron transfer metabolites: 1, 1
- SUCC transport: 1, 1
- FUM transport: 1, 3
- Phosphate and sulfur: 1, 1
- Cofactor and Prosthetic Group Metabolism: 1, 3
- Thiamine metabolism: 1, 0
- Tryptophan metabolism: 1, 1
- Sulfur metabolism: 1, 0

Biomass reaction Biomass reaction: 0.000215957 10-Formyltetrahydrofolate + 0.497466 L-Alanine + 0.000215957 S-Adenosyl-L-methionine + 0.286451 L-Arginine + 0.233442 L-Asparagine + 0.233442 L-Aspartate + 52.4155 ATP + 0.00504062 Calcium + 0.00504062 Chloride + 0.000557809 Coenzyme A + 9.68419e-05 Co2+ + 0.129292 CTP + 0.000686609 Cu2+ + 0.0886878 L-Cysteine + 0.0253397 DATP + 0.0261638 DCTP + 0.0261638 DGTP + 0.0253397 DTTP + 0.000215957 Flavin adenine dinucleotide oxidized + 0.00650293 Fe2+ + 0.00756142 Fe3+ + 0.254849 L-Glutamine + 0.254849 L-Glutamate + 0.59329 Glycine + 0.208303 GTP + 47.0666 H2O + 0.0917461 L-Histidine + 0.281354 L-Isoleucine + 0.189029 Potassium + 0.436303 L-Leucine + 0.332324 L-Lysine + 0.148832 L-Methionine + 0.00840103 Magnesium + 0.000215957 5,10-Methylenetetrahydrofolate + 0.000669178 Mn2+ + 9.68419e-05 Menaquinol 8 + 0.00177318 Nicotinamide adenine dinucleotide + 0.000432883 Nicotinamide adenine dinucleotide phosphate + 0.179414 L-Phenylalanine + 0.214074 L-Proline + 0.000215957 Pyridoxal 5'-phosphate + 0.000215957 Riboflavin + 0.208977 L-Serine + 0.004201 Sulfate + 0.000215957 5,6,7,8-Tetrahydrofolate + 0.000215957 Thiamine diphosphate + 0.245675 L-Threonine + 0.0550478 L-Tryptophan + 0.133541 L-Tyrosine + 0.0968419 Undecaprenyl-diphospho-N-acetylmuramoyl-(N-acetylglucosamine)-L-ala-D-glu-meso-2,6-diaminopimeloyl-D-ala-D-ala + 0.139553 UTP + 0.409798 L-Valine + 0.000330231 Zinc => 52.2462 ADP + 52.2462 H+ + 52.242 Phosphate + 0.749462 Diphosphate